Phospholipid metabolism in Zoogloea dura

Class: Lipid metabolism. Proteins placed by automatic annotation (unreviewed entries).

Member: acyl phosphate:glycerol-3-phosphate acyltransferase (EC 2.3.1.275). Genes: plsY (HHL15_14370, A0A848G7N5)
  an acyl phosphate + sn-glycerol 3-phosphate = a 1-acyl-sn-glycero-3-phosphate + phosphate [RHEA:34075]
Member: phosphate acyltransferase (EC 2.3.1.274). Genes: plsX (HHL15_03535, A0A848FXX3)
  a fatty acyl-[ACP] + phosphate = an acyl phosphate + holo-[ACP] [RHEA:42292]
